Organism: Candidatus Weimeria bifida. Proteins placed by automatic annotation (unreviewed entries).

Sub-pathway: L-asparagine from L-aspartate (ammonia route)
Step 1 of 1: aspartate--ammonia ligase (EC 6.3.1.1). Genes: asnA (FRC54_07955, A0A6N7J255)
  L-aspartate + NH4(+) + ATP = L-asparagine + AMP + diphosphate + H(+) [RHEA:11372]

Pathway: L-asparagine biosynthesis (amino-acid biosynthesis) in Candidatus Weimeria bifida.
